Organism: Populus trichocarpa
Source: MapMan bin assignment (PLAZA 5.0)

Genes assigned to this bin (2):
- LOC18100815 (uncharacterized protein At2g24330)
- LOC18100814 (uncharacterized protein At2g24330)

MapMan bin: Cell cycle organisation > cytokinesis > endoplasmic reticulum (ER) reorganisation > regulatory E3 ubiquitin protein ligase (LUNAPARK)
Identifier: 13.4.5.3
Parent bin: Cell cycle organisation > cytokinesis > endoplasmic reticulum (ER) reorganisation
